alpha-Linolenic acid metabolism - Brevundimonas bullata
KEGG pathway bbul00592
Organism: Brevundimonas bullata (Prokaryotes > Bacteria > Alphaproteobacteria > Brevundimonas)
Genes are placed on KEGG's reference pathway by orthology. The organism may not use every step.
Class: Metabolism > Lipid metabolism

Reactions:
3-Oxo-OPC8-CoA => OPC6-CoA. OPC6-CoA + Acetyl-CoA <=> CoA + 3-Oxo-OPC8-CoA (R07891, EC 2.3.1.16). Catalysed by acetyl-CoA acyltransferase: U0030_00360.
3-Oxo-OPC6-CoA => OPC4-CoA. OPC4-CoA + Acetyl-CoA <=> CoA + 3-Oxo-OPC6-CoA (R07895, EC 2.3.1.16). Catalysed by acetyl-CoA acyltransferase: U0030_00360.
3-Oxo-OPC4-CoA => (+)-7-Isojasmonic acid CoA. (+)-7-Isojasmonic acid CoA + Acetyl-CoA <=> CoA + 3-Oxo-OPC4-CoA (R07899, EC 2.3.1.16). Catalysed by acetyl-CoA acyltransferase: U0030_00360.
